A KEGG organism pathway
Organism: Drosophila miranda (Eukaryotes > Animals > Insects > Diptera)
Projected from a reference pathway through KEGG orthologs, so not all of it need apply to this organism.

Genes
OXA1L (108153119): mitochondrial inner membrane protein OXA1L [K03217]
Srp54k (108153084): signal recognition particle 54 kDa protein [K03106; EC 3.6.5.4]
Sec61alpha (108163319): protein transport protein Sec61 subunit alpha [K10956]
Sec61beta (108160740): protein transport protein Sec61 subunit beta isoform X2 [K09481]
117191040: protein transport protein Sec61 subunit beta-like isoform X1 [K09481]
Sec61gamma (108155303): protein transport protein Sec61 gamma-2 subunit [K07342]
108158347: protein transport protein Sec61 subunit gamma [K07342]
117188300: protein transport protein SSS1-like [K07342]
Trp1 (108163468): translocation protein SEC62 isoform X1 [K12275]
Sec63 (108152211): translocation protein SEC63 homolog [K09540]
Hsc70-3 (108152903): endoplasmic reticulum chaperone BiP [K09490; EC 5.6.1.10]
Srp9 (108152334): signal recognition particle 9 kDa protein [K03109]
Srp14 (108157359): signal recognition particle 14 kDa protein [K03104]
Srp72 (108154860): signal recognition particle subunit SRP72 [K03108]
Srp19 (108152068): signal recognition particle 19 kDa protein [K03105]
SrpRalpha (108155262): signal recognition particle receptor subunit alpha homolog [K13431]
SrpRbeta (108152081): signal recognition particle receptor subunit beta [K12272]
108158118: ATPase ASNA1 homolog [K01551; EC 7.3.2.7, 7.3.-.-]
117193039: ATPase ASNA1 homolog [K01551; EC 7.3.2.7, 7.3.-.-]
108153864: Golgi to ER traffic protein 4 homolog [K23387]
108156930: Golgi to ER traffic protein 4 homolog [K23387]
108155800: ubiquitin-like protein 4A [K23388]
108151601: large proline-rich protein BAG6 isoform X1 [K23390]
Sgt (108163298): small glutamine-rich tetratricopeptide repeat-containing protein beta [K16365]
108152082: tail-anchored protein insertion receptor WRB [K22384]
108159978: transmembrane protein 208 [K27164]
Spase12 (108155770): signal peptidase complex subunit 1 [K12946; EC 3.4.-.-]
Spase25 (108164780): signal peptidase complex subunit 2 [K12947; EC 3.4.-.-]
Spase22-23 (108156788): signal peptidase complex subunit 3 [K12948; EC 3.4.-.-]
twr (108155597): signal peptidase complex catalytic subunit SEC11A [K13280; EC 3.4.21.89]
108162013: mitochondrial inner membrane protease subunit 1 [K09647; EC 3.4.21.-]
108158622: mitochondrial inner membrane protease subunit 2 [K09648; EC 3.4.21.-]

The pathway described above: Protein export - Drosophila miranda
KEGG pathway dmn03060
Class: Genetic Information Processing > Folding, sorting and degradation

The protein export is the active transport of proteins from the cytoplasm to the exterior of the cell, or to the periplasmic compartment in Gram-negative bacteria. The sec dependent pathway is the general protein export system that transports newly synthesized proteins into or across the cell membrane. The translocation channel is formed from a conserved trimeric membrane protein complex, called the Sec61/SecY complex. The twin-arginine translocation (Tat) pathway is another protein transport system that transports folded proteins in bacteria, archaea, and chloroplasts. Many Tat systems comprise three functionally different membrane proteins, TatA, TatB, and TatC, but TatA and TatE seem to have overlapping functions, with TatA having by far the more important role.
